One subsystem of KBase model GCF_000219045.1, a genome-scale metabolic model of Francisella salina: 12 reactions and 9 genes.
The model file names no subsystems; reactions are grouped by the subsystem or pathway that their identifiers have in BiGG, VMH, KEGG or MetaCyc, so a group may be only a fragment of its pathway.

1. Nicotinamide ribonucleotide phosphohydrolase, EC 3.1.3.5
   H2O + Nicotinamide ribonucleotide => Phosphate + N-Ribosylnicotinamide  (cytosol)
   Genes: F7308_RS08115

2. N-Ribosylnicotinamide:orthophosphate ribosyltransferase, EC 2.4.2.1
   Phosphate + N-Ribosylnicotinamide <=> H+ + Nicotinamide + Ribose 1-phosphate  (cytosol)
   Genes: F7308_RS08230

3. nicotinamide-D-ribonucleotide:diphosphate phospho-alpha-D-ribosyltransferase, EC 2.4.2.12
   PPi + Nicotinamide ribonucleotide <=> PRPP + Nicotinamide  (cytosol)
   Genes: F7308_RS04135

4. Nicotinate-nucleotide:pyrophosphate phosphoribosyltransferase (carboxylating), EC 2.4.2.19
   H+ + PRPP + Quinolinate => CO2 + PPi + Nicotinate ribonucleotide  (cytosol)
   Genes: F7308_RS07400

5. Nicotinate D-ribonucleotide phosphohydrolase, EC 3.1.3.5
   H2O + Nicotinate ribonucleotide => Phosphate + Nicotinate D-ribonucleoside  (cytosol)
   Genes: F7308_RS08115

6. Nicotinate D-ribonucleoside:orthophosphate ribosyltransferase, EC 2.4.2.1
   Phosphate + Nicotinate D-ribonucleoside <=> H+ + Niacin + Ribose 1-phosphate  (cytosol)
   Genes: F7308_RS08230

7. Nicotinamide amidohydrolase, EC 3.5.1.19, 3.5.1.4
   NH3 + Niacin => H2O + Nicotinamide  (cytosol)

8. ATP:nicotinamide-nucleotide adenylyltransferase, EC 2.7.7.1, 2.7.7.18
   ATP + Nicotinamide ribonucleotide <=> NAD + PPi  (cytosol)
   Genes: F7308_RS09275

9. NADPH:NAD+ oxidoreductase (B-specific), EC 1.6.1.1, 1.6.1.2, 1.6.1.3
   NAD + NADPH <=> NADH + NADP  (cytosol)
   Genes: F7308_RS07660

10. ATP:NAD+ 2'-phosphotransferase, EC 2.7.1.23
   ATP + NAD <=> NADP + ADP + H+  (cytosol)
   Genes: F7308_RS04570

11. L-aspartate:oxygen oxidoreductase, EC 1.4.3.16
   O2 + L-Aspartate => H2O2 + H+ + Iminoaspartate  (cytosol)
   Genes: F7308_RS07395

12. glycerone phosphate:iminosuccinate alkyltransferase (cyclizing), EC 2.5.1.72
   Glycerone-phosphate + Iminoaspartate => 2 H2O + Phosphate + Quinolinate  (cytosol)
   Genes: F7308_RS07405

Subsystem: Nicotinate and nicotinamide metabolism